One subsystem of Zebrafish-GEM, a genome-scale metabolic model of Danio rerio, version 2.1.0: 21 reactions and 21 genes.

1. L-Tyrosine:tRNA(Tyr) ligase (AMP-forming), EC 6.1.1.1
   ATP + tRNA(tyr) + tyrosine => AMP + L-tyrosyl-tRNA(tyr) + PPi  (cytosol)
   Genes: yars1

2. L-Alanine:tRNA(Ala) ligase (AMP-forming), EC 6.1.1.7
   alanine + ATP + tRNA(ala) => AMP + L-alanyl-tRNA(ala) + PPi  (cytosol)
   Genes: aars1

3. L-Arginine:tRNA(Arg) ligase (AMP-forming), EC 6.1.1.19
   arginine + ATP + tRNA(arg) => AMP + L-arginyl-tRNA(arg) + PPi  (cytosol)
   Genes: rars1

4. L-Asparagine:tRNA(Asn) ligase (AMP-forming), EC 6.1.1.22
   asparagine + ATP + tRNA(asn) => AMP + L-asparaginyl-tRNA(asn) + PPi  (cytosol)
   Genes: nars1

5. L-Aspartate:tRNA(Asp) ligase (AMP-forming), EC 6.1.1.12
   aspartate + ATP + tRNA(asp) => AMP + L-aspartyl-tRNA(asp) + PPi  (cytosol)
   Genes: dars1

6. L-Cysteine:tRNA(Cys) ligase (AMP-forming), EC 6.1.1.16
   ATP + cysteine + tRNA(cys) => AMP + L-cysteinyl-tRNA(cys) + PPi  (cytosol)
   Genes: cars1

7. L-Glutamine:tRNA(Gln) ligase (AMP-forming), EC 6.1.1.18
   ATP + glutamine + tRNA(gln) => AMP + L-glutaminyl-tRNA(gln) + PPi  (cytosol)
   Genes: qars1

8. L-glutamate:tRNA(Glu) ligase (AMP-forming), EC 6.1.1.17
   ATP + glutamate + tRNA(glu) => AMP + L-glutamyl-tRNA(glu) + PPi  (cytosol)
   Genes: eprs1

9. glycine:tRNA(Gly) ligase (AMP-forming), EC 6.1.1.14
   ATP + glycine + tRNA(gly) => AMP + glycyl-tRNA(gly) + PPi  (cytosol)
   Genes: gars1

10. L-Histidine:tRNA(His) ligase (AMP-forming), EC 6.1.1.21
   ATP + histidine + tRNA(his) => AMP + L-histidyl-tRNA(his) + PPi  (cytosol)
   Genes: hars

11. L-Isoleucine:tRNA(Ile) ligase (AMP-forming), EC 6.1.1.5
   ATP + isoleucine + tRNA(ile) => AMP + L-isoleucyl-tRNA(ile) + PPi  (cytosol)
   Genes: iars1

12. L-Leucine:tRNA(Leu) ligase (AMP-forming), EC 6.1.1.4
   ATP + leucine + tRNA(leu) => AMP + L-leucyl-tRNA(leu) + PPi  (cytosol)
   Genes: lars1b

13. L-lysine:tRNALys ligase (AMP-forming), EC 6.1.1.6
   ATP + lysine + tRNA(lys) => AMP + L-lysyl-tRNA(lys) + PPi  (cytosol)
   Genes: kars1

14. L-Methionine:tRNAMet ligase (AMP-forming), EC 6.1.1.10
   ATP + methionine + tRNA(met) => AMP + L-methionyl-tRNA(met) + PPi  (cytosol)
   Genes: mars1

15. 10-Formyltetrahydrofolate:L-methionyl-tRNA N-formyltransferase, EC 2.1.2.9
   10-formyl-THF + L-methionyl-tRNA(met) => N-formylmethionyl-tRNA + THF  (cytosol)
   Genes: mtfmt

16. L-Phenylalanine:tRNA(Ala) ligase (AMP-forming), EC 6.1.1.20
   ATP + phenylalanine + tRNA(phe) => AMP + L-phenylalanyl-tRNA(phe) + PPi  (cytosol)
   Genes: farsb and farsa

17. L-proline:tRNA(Pro) ligase (AMP-forming), EC 6.1.1.15
   ATP + proline + tRNA(pro) => AMP + L-prolyl-tRNA(pro) + PPi  (cytosol)
   Genes: eprs1

18. L-Serine:tRNA(Ser) ligase (AMP-forming), EC 6.1.1.11
   ATP + serine + tRNA(ser) => AMP + L-seryl-tRNA(ser) + PPi  (cytosol)
   Genes: sars1

19. L-Threonine:tRNA(Thr) ligase (AMP-forming), EC 6.1.1.3
   ATP + threonine + tRNA(thr) => AMP + L-threonyl-tRNA(thr) + PPi  (cytosol)
   Genes: tars1

20. L-Tryptophan -tRNA(Trp) ligase (AMP-forming), EC 6.1.1.2
   ATP + tRNA(trp) + tryptophan => AMP + L-tryptophanyl-tRNA(trp) + PPi  (cytosol)
   Genes: wars1

21. L-Valine:tRNAVal ligase (AMP-forming), EC 6.1.1.9
   ATP + tRNA(val) + valine => AMP + L-valyl-tRNA(val) + PPi  (cytosol)
   Genes: vars1

Subsystem: Aminoacyl-tRNA biosynthesis